Nucleotides in Desulfovibrio magneticus RS 1
Subsystem of EMBL GEMs Desulfovibrio magneticus RS 1, a genome-scale metabolic model of Desulfovibrio magneticus RS 1. It holds 3 reactions and 3 genes.
The model file names no subsystems; reactions are grouped by the subsystem or pathway that their identifiers have in BiGG, VMH, KEGG or MetaCyc, so a group may be only a fragment of its pathway.

reaction | equation | compartment | EC | gene rule | PMID
Adenylate kinase | CMP + CTP <=> 2 CDP | cytosol | - | WP_015860333.1 | -
Adenylate kinase | CTP + DCMP <=> CDP + DCDP | cytosol | - | WP_015860333.1 | -
Sulfate adenylyltransferase | ATP + H+ + Sulfate => Adenosine 5'-phosphosulfate + Diphosphate | cytosol | 2.7.7.4 | WP_012749857.1 or WP_015862578.1 | -

Genes: WP_015860333.1, WP_012749857.1, WP_015862578.1